# Enterococcus faecium SRR24

Carbohydrate-active enzymes of this genome, by CAZy family (locus or protein name [GenBank protein]).
Taxonomy ID: 1352
Lineage: cellular organisms; Bacteria; Bacillati; Bacillota; Bacilli; Lactobacillales; Enterococcaceae; Enterococcus
Glycoside Hydrolases (GH) in 56 proteins; GlycosylTransferases (GT) in 23 proteins; Polysaccharide Lyases (PL) in 1 proteins; Carbohydrate Esterases (CE) in 4 proteins; Auxiliary Activitys (AA) in 1 proteins; Carbohydrate-Binding Modules (CBM) in 10 proteins

GH1 (9): E6A31_09365 (AscB) [QHU87925.1]; E6A31_02735 [QHU86726.1]; E6A31_05285 [QHU87170.1]; E6A31_11035 [QHU88230.1]; E6A31_01440 [QHU86499.1]; E6A31_13665 [QHU88684.1]; E6A31_02875 [QHU86751.1]; E6A31_00160 (LacG) [QHU86264.1]; E6A31_02935 [QHU86761.1]
GH2 (3): E6A31_11515 (UidA) [QHU88317.1]; E6A31_07945 [QHU87669.1]; E6A31_11585 (fragment) [QHU88327.1]
GH3 (1): E6A31_11520 [QHU88318.1]
GH4 (2): E6A31_04920 [QHU87110.1]; E6A31_09370 [QHU87926.1]
GH13 (4): E6A31_14150 [QHU88772.1]; E6A31_02060 (TreC) [QHU86610.1]; E6A31_01650 [QHU86532.1]; E6A31_07030 [QHU87499.1]
GH23 (2): E6A31_05390 [QHU87191.1]; E6A31_13855 [QHU88720.1]
GH28 (2): E6A31_12690 [QHU88528.1]; E6A31_12655 [QHU88522.1]
GH32 (1): E6A31_00220 [QHU86275.1]
GH35 (1): E6A31_15095 [QHU89015.1]
GH36 (1): E6A31_07950 [QHU87670.1]
GH38 (2): E6A31_12795 [QHU88548.1]; E6A31_13720 [QHU88694.1]
GH43 (1): E6A31_11335 [QHU88283.1]
GH43+CBM91 (1): E6A31_12670 [QHU88525.1]
GH51 (2): E6A31_11365 [QHU88289.1]; E6A31_11340 [QHU88284.1]
GH53+CBM61 (1): E6A31_00175 [QHU86267.1]
GH65 (2): E6A31_01850 [QHU86570.1]; E6A31_14115 [QHU88765.1]
GH73 (5): E6A31_11725 [QHU88353.1]; E6A31_05955 [QHU87297.1]; E6A31_13890 [QHU88725.1]; E6A31_13590 [QHU88670.1]; E6A31_02020 [QHU86602.1]
GH73+CBM50 (1): E6A31_06575 [QHU87411.1]
GH73+CBM50+CBM50+CBM50+CBM50+CBM50+CBM50 (1): E6A31_12980 [QHU88578.1]
GH78 (1): E6A31_06915 [QHU87477.1]
GH85 (1): E6A31_01045 (fragment) [QHU86431.1]
GH88 (2): E6A31_10110 [QHU88062.1]; E6A31_10120 [QHU88064.1]
GH92 (1): E6A31_12810 [QHU88551.1]
GH105 (2): E6A31_12695 [QHU88529.1]; E6A31_01120 [QHU86444.1]
GH125 (1): E6A31_12800 [QHU88549.1]
GH127 (1): E6A31_01030 (fragment) [QHU86428.1]
GH154 (1): E6A31_10115 [QHU88063.1]
GH170 (2): E6A31_03060 [QHU86783.1]; E6A31_06495 [QHU87395.1]
GH172 (1): E6A31_03325 [QHU86831.1]
GT1 (1): E6A31_04945 [QHU87115.1]
GT2 (9): E6A31_02590 [QHU86699.1]; E6A31_01275 [QHU86471.1]; E6A31_04325 [QHU87016.1]; E6A31_04335 [QHU87018.1]; E6A31_04260 [QHU87003.1]; E6A31_09230 [QHU87898.1]; E6A31_04330 [QHU87017.1]; E6A31_04250 [QHU87001.1]; E6A31_01750 [QHU86551.1]
GT2+GT2 (1): E6A31_04310 [QHU87013.1]
GT4 (2): E6A31_04570 [QHU87060.1]; E6A31_04575 [QHU87061.1]
GT8 (2): E6A31_07415 [QHU87572.1]; E6A31_07410 [QHU87571.1]
GT28 (1): E6A31_03800 (MurG) [QHU86919.1]
GT51 (3): E6A31_06625 [QHU87421.1]; E6A31_09430 [QHU87937.1]; E6A31_12780 [QHU88545.1]
GT119 (2): E6A31_06175 [QHU87338.1]; E6A31_02625 [QHU86705.1]
GT133 (1): E6A31_09215 [QHU87895.1]
GTnc (1): E6A31_04255 [QHU87002.1]
PL9 (1): E6A31_02510 [QHU86684.1]
CE4 (1): E6A31_09765 [QHU87998.1]
CE8 (1): E6A31_12680 (fragment) [QHU88527.1]
CE9 (1): E6A31_05875 (NagA) [QHU87282.1]
CE12 (1): E6A31_12760 [QHU88541.1]
AA10 (1): E6A31_04490 [QHU87046.1]
CBM34+GH13 (1): E6A31_07185 [QHU87529.1]
CBM50 (5): E6A31_06310 [QHU87361.1]; E6A31_11735 [QHU88355.1]; E6A31_02350 [QHU86656.1]; E6A31_05490 [QHU87211.1]; E6A31_05805 [QHU87273.1]